fatty acid elongation -- saturated

Organism: Sorghum bicolor
Source: SorghumCyc 1.0.1 (computationally predicted pathway/genome database)

Reactions in order:
1. an acyl-ACP + a malonyl-ACP => acyl carrier protein + a β-ketoacyl-ACP + CO2 (EC 2.3.1.41; 3-OXOACYL-ACP-SYNTH-RXN)
   enzyme: 3-oxoacyl-[acyl-carrier protein] synthase, encoded by Sb10g030750.1 (SB10G030750.1), Sb10g023370.1 (SB10G023370.1), Sb10g023355.1 (SB10G023355.1), Sb10g023290.1 (SB10G023290.1), Sb10g009490.1 (SB10G009490.1), Sb10g009466.1 (SB10G009466.1), Sb10g009462.1 (SB10G009462.1), Sb10g009460.1 (SB10G009460.1), Sb10g009450.1 (SB10G009450.1), Sb10g009410.1 (SB10G009410.1), Sb10g009390.1 (SB10G009390.1), Sb10g006430.1 (SB10G006430.1), Sb09g029260.1 (SB09G029260.1), Sb09g029250.1 (SB09G029250.1), Sb09g028860.1 (SB09G028860.1), Sb08g003170.1 (SB08G003170.1), Sb08g001230.1 (SB08G001230.1), Sb07g024260.1 (SB07G024260.1), Sb07g004700.1 (SB07G004700.1), Sb06g001920.1 (SB06G001920.1), Sb05g025040.1 (SB05G025040.1), Sb05g022895.1 (SB05G022895.1), Sb05g022510.1 (SB05G022510.1), Sb05g022500.1 (SB05G022500.1), Sb05g020230.1 (SB05G020230.1), Sb05g020220.1 (SB05G020220.1), Sb05g020210.1 (SB05G020210.1), Sb05g020200.1 (SB05G020200.1), Sb05g020190.1 (SB05G020190.1), Sb05g020180.1 (SB05G020180.1), Sb05g020170.1 (SB05G020170.1), Sb05g020160.1 (SB05G020160.1), Sb05g020150.1 (SB05G020150.1), Sb05g019950.1 (SB05G019950.1), Sb05g019940.1 (SB05G019940.1), Sb05g019930.1 (SB05G019930.1), Sb05g019910.1 (SB05G019910.1), Sb05g019890.1 (SB05G019890.1), Sb05g019870.1 (SB05G019870.1), Sb05g019856.1 (SB05G019856.1), Sb05g019850.1 (SB05G019850.1), Sb05g019826.1 (SB05G019826.1), Sb05g019820.1 (SB05G019820.1), Sb05g010090.1 (SB05G010090.1), Sb05g008850.1 (SB05G008850.1), Sb04g036880.1 (SB04G036880.1), Sb04g033280.1 (SB04G033280.1), Sb04g028910.1 (SB04G028910.1), Sb04g022860.1 (SB04G022860.1), Sb04g022590.1 (SB04G022590.1), Sb04g021830.1 (SB04G021830.1), Sb04g020680.1 (SB04G020680.1), Sb04g007190.1 (SB04G007190.1), Sb04g006630.1 (SB04G006630.1), Sb03g029530.3 (SB03G029530.3), Sb03g029530.2 (SB03G029530.2), Sb03g029530.1 (SB03G029530.1), Sb03g027660.1 (SB03G027660.1), Sb03g023131.1 (SB03G023131.1), Sb03g022990.1 (SB03G022990.1), Sb03g009970.1 (SB03G009970.1), Sb02g041620.1 (SB02G041620.1), Sb02g039230.1 (SB02G039230.1), Sb02g034030.1 (SB02G034030.1), Sb02g034020.1 (SB02G034020.1), Sb02g034010.1 (SB02G034010.1), Sb02g030230.1 (SB02G030230.1), Sb02g022830.1 (SB02G022830.1), Sb02g009850.1 (SB02G009850.1), Sb02g001870.1 (SB02G001870.1), Sb01g046290.1 (SB01G046290.1), Sb01g045150.1 (SB01G045150.1), Sb01g042600.1 (SB01G042600.1), Sb01g041190.1 (SB01G041190.1), Sb01g033910.1 (SB01G033910.1), Sb01g033050.2 (SB01G033050.2), Sb01g033050.1 (SB01G033050.1), Sb01g025820.1 (SB01G025820.1), Sb01g021910.1 (SB01G021910.1), Sb01g019520.1 (SB01G019520.1), Sb01g018950.1 (SB01G018950.1)
   enzyme: 3-oxoacyl-synthase III, chloroplast precursor, putative, expressed, encoded by Sb06g030380.1 (SB06G030380.1)
2. NADPH + a β-ketoacyl-ACP => a D-3-hydroxy-acyl-ACP + NADP+ (EC 1.1.1.100; 3-OXOACYL-ACP-REDUCT-RXN)
   enzyme: peroxisomal multifunctional enzyme type 2, putative, expressed, encoded by Sb02g031670.1 (SB02G031670.1), Sb02g031680.1 (SB02G031680.1), Sb08g009110.1 (SB08G009110.1), Sb08g009110.2 (SB08G009110.2), Sb06g010860.1 (SB06G010860.1), Sb04g020450.1 (SB04G020450.1)
3. a D-3-hydroxy-acyl-ACP => a trans-Δ2-enoyl-acyl-ACP + H2O (EC 4.2.1.60; 3-HYDROXYDECANOYL-ACP-DEHYDR-RXN)
   no enzyme is linked to this step in the database
4. NADH + a trans-Δ2-enoyl-acyl-ACP => an acyl-ACP + NAD+ (EC 1.3.1.9; ENOYL-ACP-REDUCT-NADH-RXN)
   enzyme: enoyl-[acyl-carrier-protein] reductase [NADH], chloroplast precursor, expressed, encoded by Sb02g018530.1 (SB02G018530.1), Sb02g018530.2 (SB02G018530.2), Sb07g016760.1 (SB07G016760.1), Sb07g016760.2 (SB07G016760.2)
5. NADPH + a trans-Δ2-enoyl-acyl-ACP => an acyl-ACP + NADP+ (EC 1.3.1.10; ENOYL-ACP-REDUCT-NADPH-RXN)
   no enzyme is linked to this step in the database
   follows step 3

Genes (92): Sb10g030750.1, Sb10g023370.1, Sb10g023355.1, Sb10g023290.1, Sb10g009490.1, Sb10g009466.1, Sb10g009462.1, Sb10g009460.1, Sb10g009450.1, Sb10g009410.1, Sb10g009390.1, Sb10g006430.1, Sb09g029260.1, Sb09g029250.1, Sb09g028860.1, Sb08g003170.1, Sb08g001230.1, Sb07g024260.1, Sb07g004700.1, Sb06g001920.1, Sb05g025040.1, Sb05g022895.1, Sb05g022510.1, Sb05g022500.1, Sb05g020230.1, Sb05g020220.1, Sb05g020210.1, Sb05g020200.1, Sb05g020190.1, Sb05g020180.1, Sb05g020170.1, Sb05g020160.1, Sb05g020150.1, Sb05g019950.1, Sb05g019940.1, Sb05g019930.1, Sb05g019910.1, Sb05g019890.1, Sb05g019870.1, Sb05g019856.1, Sb05g019850.1, Sb05g019826.1, Sb05g019820.1, Sb05g010090.1, Sb05g008850.1, Sb04g036880.1, Sb04g033280.1, Sb04g028910.1, Sb04g022860.1, Sb04g022590.1, Sb04g021830.1, Sb04g020680.1, Sb04g007190.1, Sb04g006630.1, Sb03g029530.3, Sb03g029530.2, Sb03g029530.1, Sb03g027660.1, Sb03g023131.1, Sb03g022990.1, Sb03g009970.1, Sb02g041620.1, Sb02g039230.1, Sb02g034030.1, Sb02g034020.1, Sb02g034010.1, Sb02g030230.1, Sb02g022830.1, Sb02g009850.1, Sb02g001870.1, Sb01g046290.1, Sb01g045150.1, Sb01g042600.1, Sb01g041190.1, Sb01g033910.1, Sb01g033050.2, Sb01g033050.1, Sb01g025820.1, Sb01g021910.1, Sb01g019520.1, Sb01g018950.1, Sb06g030380.1, Sb02g031670.1, Sb02g031680.1, Sb08g009110.1, Sb08g009110.2, Sb06g010860.1, Sb04g020450.1, Sb02g018530.1, Sb02g018530.2, Sb07g016760.1, Sb07g016760.2

Identifier: FASYN-ELONG-PWY
Pathway class: Fatty Acid Biosynthesis
Part of: superpathway of fatty acid biosynthesis
Linked pathways: acetoacetyl-ACP -> fatty acid biosynthesis - initial steps
Expected taxonomic range: Metazoa; Fungi; Entamoebidae; Bacteria
Evidence: computational
